Phospholipid biosynthesis in Thermophilibacter immobilis LZLJ-2

Genome GCF_015277515.1 (Actinomycetota); 4 of 8 orthologous groups present.

- PlsC, 1-acyl-sn-glycerol-3-phosphate acyltransferase (COG0204; EC 2.3.1.51): INP52_RS09910 (WP_228478262.1, 242 aa)
  a 1-acyl-sn-glycero-3-phosphate + an acyl-CoA = a 1,2-diacyl-sn-glycero-3-phosphate + CoA
- CdsA, CDP-diglyceride synthetase (COG0575; EC 2.7.7.41): INP52_RS05255 (WP_194369678.1, 316 aa)
  a 1,2-diacyl-sn-glycero-3-phosphate + CTP + H(+) = a CDP-1,2-diacyl-sn-glycerol + diphosphate
- PgsA, Phosphatidylglycerophosphate synthase (COG0558; EC 2.7.8.5): INP52_RS04660 (WP_194372779.1, 201 aa), INP52_RS04790 (WP_228478250.1, 245 aa)
  a CDP-1,2-diacyl-sn-glycerol + sn-glycerol 3-phosphate = a 1,2-diacyl-sn-glycero-3-phospho-(1'-sn-glycero-3'-phosphate) + CMP + H(+)
- PgpB, Membrane-associated phospholipid phosphatase (COG0671; EC 3.1.3.27): INP52_RS09435 (WP_194371201.1, 237 aa)
  a 1,2-diacyl-sn-glycero-3-phospho-(1'-sn-glycero-3'-phosphate) + H2O = a 1,2-diacyl-sn-glycero-3-phospho-(1'-sn-glycerol) + phosphate
Not found in this genome: PlsB (COG2937), Cls (COG1502), Psd (COG0688), PgpA (COG1267)
